AGORA2 Bacteroides finegoldii ERR1022298: Citric acid cycle
Organism: Bacteroides finegoldii ERR1022298
16 reactions and 13 genes.

1. aconitase (half-reaction A, Citrate hydro-lyase), EC 4.2.1.3
   Citrate <=> cis-Aconitate + H2O  (cytosol)
   Genes: unknown gene and ERR1022298.contigs.RAST.CDS.1658

2. aconitase (half-reaction B, Isocitrate hydro-lyase), EC 4.2.1.3
   cis-Aconitate + H2O <=> Isocitrate  (cytosol)
   Genes: ERR1022298.contigs.RAST.CDS.1658 and unknown gene

3. isocitrate dehydrogenase NAD, EC 1.1.1.41
   Isocitrate + NAD+ <=> 2-Oxoglutarate + CO2 + NADH  (cytosol)

4. isocitrate dehydrogenase (NADP), EC 1.1.1.42
   Isocitrate + NADP+ <=> 2-Oxoglutarate + CO2 + NADPH  (cytosol)

5. 2-oxoglutarate synthase (rev), EC 1.2.7.3
   CO2 + Reduced ferredoxin + Succinyl-CoA <=> 2-Oxoglutarate + CoA + Oxidized ferredoxin + H+  (cytosol)
   Genes: (ERR1022298.contigs.RAST.CDS.1865 or ERR1022298.contigs.RAST.CDS.3080) or ERR1022298.contigs.RAST.CDS.3077 or (ERR1022298.contigs.RAST.CDS.3078 or ERR1022298.contigs.RAST.CDS.1866) or ERR1022298.contigs.RAST.CDS.3081

6. Oxaloacetate synthase, reversible, EC 2.3.3.1, 2.3.3.3, 4.1.3.7
   Citrate + CoA + H+ <=> Acetyl-CoA + H2O + Oxaloacetate  (cytosol)
   Genes: ERR1022298.contigs.RAST.CDS.1660

7. Malate Dehydrogenase, EC 1.1.1.299, 1.1.1.37
   L-malate + NAD+ <=> H+ + NADH + Oxaloacetate  (cytosol)
   Genes: ERR1022298.contigs.RAST.CDS.2914 or ERR1022298.contigs.RAST.CDS.2722

8. phosphoenolpyruvate carboxykinase, EC 4.1.1.49
   ATP + Oxaloacetate <=> ADP + CO2 + Phosphoenolpyruvate  (cytosol)

9. succinate dehyrdogenase, EC 1.3.99.1
   FADH2 + Ubiquinone-8 <=> FAD + Ubiquinol-8  (cytosol)
   Genes: ERR1022298.contigs.RAST.CDS.632 and ERR1022298.contigs.RAST.CDS.631

10. fumarate reductase, EC 1.3.99.1
   Fumarate + Menaquinol 8 => Menaquinone 8 + Succinate  (cytosol)
   Genes: ERR1022298.contigs.RAST.CDS.632 or (ERR1022298.contigs.RAST.CDS.632 and ERR1022298.contigs.RAST.CDS.631)

11. succinate dehydrogenase, EC 1.3.5.2
   FAD + Succinate <=> FADH2 + Fumarate  (cytosol)
   Genes: unknown gene and ERR1022298.contigs.RAST.CDS.632 and ERR1022298.contigs.RAST.CDS.631

12. fumarate reductase, EC 1.3.99.1
   2-Demethylmenaquinol 8 + Fumarate => 2-Demethylmenaquinone 8 + Succinate  (cytosol)
   Genes: ERR1022298.contigs.RAST.CDS.632 or (ERR1022298.contigs.RAST.CDS.631 and ERR1022298.contigs.RAST.CDS.632)

13. succinate dehydrogenase (irreversible), EC 1.3.5.2
   Ubiquinone-8 + Succinate => Fumarate + Ubiquinol-8  (cytosol)
   Genes: ERR1022298.contigs.RAST.CDS.632 or (ERR1022298.contigs.RAST.CDS.632 and ERR1022298.contigs.RAST.CDS.631)

14. fumarate reductase, EC 1.3.99.1
   Fumarate + Ubiquinol-8 => Ubiquinone-8 + Succinate  (cytosol)

15. succinyl-CoA synthetase (ADP-forming), EC 6.2.1.5
   ATP + CoA + Succinate <=> ADP + phosphate + Succinyl-CoA  (cytosol)

16. Fumarase, EC 4.2.1.2
   Fumarate + H2O <=> L-malate  (cytosol)
   Genes: ERR1022298.contigs.RAST.CDS.212